GNA11: predicted functional interactions
Reactome functional interaction network. Organism: Homo sapiens.

GNA11 has a predicted functional interaction (classifier score) with GNAI2 (0.91), GNAI3 (0.91), HSPA8 (0.89).